Pathway: Inositol phosphate metabolism - Deinococcus psychrotolerans
KEGG pathway dph00562
Organism: Deinococcus psychrotolerans (Prokaryotes > Bacteria > Deinococcota > Deinococcus)
Derived from the reference map by orthology, which does not show that the pathway is active here.
Class: Metabolism > Carbohydrate metabolism

Reactions
* 1D-myo-Inositol 3-phosphate => myo-Inositol. 1D-myo-Inositol 3-phosphate + H2O <=> myo-Inositol + Orthophosphate (R01187, EC 3.1.3.25). Catalysed by myo-inositol-1(or 4)-monophosphatase: EHF33_05020, EHF33_06770.
* Inositol 1-phosphate => myo-Inositol. Inositol 1-phosphate + H2O <=> myo-Inositol + Orthophosphate (R01185, EC 3.1.3.25). Catalysed by myo-inositol-1(or 4)-monophosphatase: EHF33_05020, EHF33_06770.
* myo-Inositol <=> 2,4,6/3,5-Pentahydroxycyclohexanone. myo-Inositol + NAD+ <=> 2,4,6/3,5-Pentahydroxycyclohexanone + NADH + H+ (R01183, EC 1.1.1.18). Catalysed by myo-inositol 2-dehydrogenase / D-chiro-inositol 1-dehydrogenase: iolG (EHF33_18515).
* 2,4,6/3,5-Pentahydroxycyclohexanone <=> 3D-3,5/4-Trihydroxycyclohexane-1,2-dione. 2,4,6/3,5-Pentahydroxycyclohexanone <=> 3D-3,5/4-Trihydroxycyclohexane-1,2-dione + H2O (R02782, EC 4.2.1.44). Catalysed by inosose dehydratase: EHF33_18525.
* 3D-3,5/4-Trihydroxycyclohexane-1,2-dione => 5-Deoxy-D-glucuronate. 3D-3,5/4-Trihydroxycyclohexane-1,2-dione + H2O <=> 5-Deoxy-D-glucuronate (R08603, EC 3.7.1.22). Catalysed by 3D-(3,5/4)-trihydroxycyclohexane-1,2-dione acylhydrolase (decyclizing): iolD (EHF33_18530).
* 5-Deoxy-D-glucuronate <=> 2-Deoxy-5-keto-D-gluconic acid (R08503, EC 5.3.1.30). Catalysed by 5-deoxy-glucuronate isomerase: iolB (EHF33_18510).
* 2-Deoxy-5-keto-D-gluconic acid => 2-Deoxy-5-keto-D-gluconic acid 6-phosphate. 2-Deoxy-5-keto-D-gluconic acid + ATP <=> 2-Deoxy-5-keto-D-gluconic acid 6-phosphate + ADP (R05661, EC 2.7.1.92). Catalysed by 5-dehydro-2-deoxygluconokinase: iolC (EHF33_18520).
* 3-Oxopropanoate => Acetyl-CoA. 3-Oxopropanoate + CoA + NAD+ <=> Acetyl-CoA + CO2 + NADH + H+ (R00705, EC 1.2.1.18, 1.2.1.27). Catalysed by malonate-semialdehyde dehydrogenase (acetylating) / methylmalonate-semialdehyde dehydrogenase: EHF33_16930.
* 3-Oxopropanoate => Acetyl-CoA. 3-Oxopropanoate + CoA + NADP+ <=> Acetyl-CoA + CO2 + NADPH + H+ (R00706, EC 1.2.1.18). Catalysed by malonate-semialdehyde dehydrogenase (acetylating) / methylmalonate-semialdehyde dehydrogenase: EHF33_16930.
* Glycerone phosphate => D-Glyceraldehyde 3-phosphate. D-Glyceraldehyde 3-phosphate <=> Glycerone phosphate (R01015, EC 5.3.1.1). Catalysed by triosephosphate isomerase (TIM): EHF33_02775.
* myo-Inositol 4-phosphate => myo-Inositol. myo-Inositol 4-phosphate + H2O <=> myo-Inositol + Orthophosphate (R01186, EC 3.1.3.25). Catalysed by myo-inositol-1(or 4)-monophosphatase: EHF33_05020, EHF33_06770.
* 1D-chiro-Inositol <=> 1-Keto-D-chiro-inositol. 1D-chiro-Inositol + NAD+ <=> 1-Keto-D-chiro-inositol + NADH + H+ (R09951, EC 1.1.1.369). Catalysed by myo-inositol 2-dehydrogenase / D-chiro-inositol 1-dehydrogenase: iolG.

Other genes on the map
* EHF33_06800: hypothetical protein [K21302; EC 3.1.3.64]
